methylerythritol phosphate pathway I

Organism: Phyllostachys edulis
Source: MosobambooCyc enzyme list, placed on PMN pathways by enzyme name (computationally predicted pathway/genome database)

Reactions in order:
1. H+ + pyruvate + D-glyceraldehyde 3-phosphate => 1-deoxy-D-xylulose 5-phosphate + CO2 (EC 2.2.1.7; DXS-RXN)
   enzyme: 1-deoxy-D-xylulose-5-phosphate synthase, encoded by PH02Gene18228, PH02Gene40786, PH02Gene12161, PH02Gene46659, PH02Gene32770, PH02Gene43683, PH02Gene26517, PH02Gene29284, PH02Gene12846, PH02Gene22727
2. 1-deoxy-D-xylulose 5-phosphate + NADPH + H+ => 2-C-methyl-D-erythritol 4-phosphate + NADP+ (EC 1.1.1.267; DXPREDISOM-RXN)
   enzyme: 1-deoxy-D-xylulose 5-phosphate reductoisomerase, encoded by PH02Gene27589, PH02Gene46659, PH02Gene32770, PH02Gene43683, PH02Gene28181, PH02Gene19646
3. H+ + 2-C-methyl-D-erythritol 4-phosphate + CTP => 4-(cytidine 5'-diphospho)-2-C-methyl-D-erythritol + diphosphate (EC 2.7.7.60; 2.7.7.60-RXN)
   enzyme: 2-C-methyl-D-erythritol 4-phosphate cytidylyltransferase, encoded by PH02Gene10723, PH02Gene07905, PH02Gene45370
4. 4-(cytidine 5'-diphospho)-2-C-methyl-D-erythritol + ATP => H+ + 2-phospho-4-(cytidine 5'-diphospho)-2-C-methyl-D-erythritol + ADP (EC 2.7.1.148; 2.7.1.148-RXN)
   enzyme: 4-(cytidine 5'-diphospho)-2-C-methyl-D-erythritol kinase, encoded by PH02Gene28858
5. 2-phospho-4-(cytidine 5'-diphospho)-2-C-methyl-D-erythritol => 2-C-methyl-D-erythritol-2,4-cyclodiphosphate + CMP (EC 4.6.1.12; RXN0-302)
   enzyme: 2-C-methyl-D-erythritol 2,4-cyclodiphosphate synthase, encoded by PH02Gene01477, PH02Gene03350, PH02Gene06053
6. 2-C-methyl-D-erythritol-2,4-cyclodiphosphate + a reduced flavodoxin => (E)-4-hydroxy-3-methylbut-2-en-1-yl diphosphate + an oxidized flavodoxin + H2O + H+ (EC 1.17.7.3; RXN-15878)
   no enzyme is linked to this step in the database
7. (E)-4-hydroxy-3-methylbut-2-en-1-yl diphosphate + 2 reduced ferredoxin [iron-sulfur] cluster + 2 H+ => 3-methylbut-3-en-1-yl diphosphate + 2 oxidized ferredoxin [iron-sulfur] cluster + H2O (EC 1.17.7.4; ISPH2-RXN)
   enzyme: isopentenyl-diphosphate:NAD(P)+ oxidoreductase, encoded by PH02Gene06218, PH02Gene40431
8. 3-methylbut-3-en-1-yl diphosphate <=> prenyl diphosphate (EC 5.3.3.2; IPPISOM-RXN)
   enzyme: isopentenyl-diphosphate Delta-isomerase, encoded by PH02Gene21227, PH02Gene49524, PH02Gene08685, PH02Gene44781, PH02Gene41614
9. (E)-4-hydroxy-3-methylbut-2-en-1-yl diphosphate + 2 reduced ferredoxin [iron-sulfur] cluster + 2 H+ => prenyl diphosphate + 2 oxidized ferredoxin [iron-sulfur] cluster + H2O (EC 1.17.7.4; RXN0-884)
   enzyme: dimethylallyl-diphosphate:NAD(P)+ oxidoreductase, encoded by PH02Gene06218, PH02Gene40431
   follows step 6

Genes (27): PH02Gene18228, PH02Gene40786, PH02Gene12161, PH02Gene46659, PH02Gene32770, PH02Gene43683, PH02Gene26517, PH02Gene29284, PH02Gene12846, PH02Gene22727, PH02Gene27589, PH02Gene28181, PH02Gene19646, PH02Gene10723, PH02Gene07905, PH02Gene45370, PH02Gene28858, PH02Gene01477, PH02Gene03350, PH02Gene06053, PH02Gene06218, PH02Gene40431, PH02Gene21227, PH02Gene49524, PH02Gene08685, PH02Gene44781, PH02Gene41614

Identifier: NONMEVIPP-PWY
Synonyms: nonmevalonate isopentenyl diphosphate biosynthesis; methylerythritol phosphate degradation; MEP degradation; deoxyxylulose phosphate pathway; DOXP pathway; Rohmer pathway; isopentenyl diphosphate biosynthesis -- mevalonate-independent; nonmevalonate isoprenoid pathway; MEP pathway
Pathway class: Methylerythritol Phosphate Pathways
Part of: superpathway of geranylgeranyl diphosphate biosynthesis II (via MEP)
Linked pathways: 3-methylbut-3-en-1-yl diphosphate -> geranyl diphosphate biosynthesis -> Polyprenyl Biosynthesis; prenyl diphosphate -> geranyl diphosphate biosynthesis; D-glyceraldehyde 3-phosphate -> Glycolysis; pyruvate -> Glycolysis
Evidence in the reference record: experimental

Summary (from the reference record of this pathway):
General Information: The biosynthesis of isopentenyl diphosphate (IPP) occurs via two distinct routes: the mevalonate pathway I (MVA pathway) and the methylerythritol phosphate pathway I (MEP pathway, this pathway). In the former, IPP is synthesized from the condensation of three acetyl-CoA molecules; in contrast, in the MEP pathway IPP is synthesized via the condensation of pyruvate and D-glyceraldehyde 3-phosphate. For many years, the MVA pathway was considered to be the sole source of IPP in all living organisms, however, several inconsistencies led to the discovery of the MEP pathway in bacteria and plants. In plants the MVA pathway is located in the cytosol whilst the MEP pathway is found in plastids. In addition to the plastids of plants, the MEP pathway is present in many bacteria. However, it is not present in mammals.
